Glycine cleavage in Moorena producens PAL-8-15-08-1

Genome GCF_001767235.1 (Cyanobacteriota); 5 of 5 orthologous groups present.

- GcvP1, Glycine cleavage system protein P (pyridoxal-binding), N-terminal domain (COG0403; EC 1.4.4.2): BJP34_RS32420 (WP_070395884.1, 989 aa)
  N(6)-[(R)-lipoyl]-L-lysyl-[glycine-cleavage complex H protein] + glycine + H(+) = N(6)-[(R)-S(8)-aminomethyldihydrolipoyl]-L-lysyl-[glycine-cleavage complex H protein] + CO2
- GcvP2, Glycine cleavage system protein P (pyridoxal-binding), C-terminal domain (COG1003; EC 1.4.4.2): BJP34_RS32420 (WP_070395884.1, 989 aa)
  N(6)-[(R)-lipoyl]-L-lysyl-[glycine-cleavage complex H protein] + glycine + H(+) = N(6)-[(R)-S(8)-aminomethyldihydrolipoyl]-L-lysyl-[glycine-cleavage complex H protein] + CO2
- GcvT, Glycine cleavage system protein T (aminomethyltransferase) (COG0404; EC 2.1.2.10): BJP34_RS09330 (WP_070392112.1, 385 aa)
  N(6)-[(R)-S(8)-aminomethyldihydrolipoyl]-L-lysyl-[protein] + (6S)-5,6,7,8-tetrahydrofolate = N(6)-[(R)-dihydrolipoyl]-L-lysyl-[protein] + (6R)-5,10-methylene-5,6,7,8-tetrahydrofolate + NH4(+)
- GcvH, Glycine cleavage system protein H (lipoate-binding) (COG0509): BJP34_RS32430 (WP_070395886.1, 135 aa)
- Lpd, Dihydrolipoyl dehydrogenase (COG1249; EC 1.8.1.4): BJP34_RS11000 (WP_070392381.1, 502 aa), BJP34_RS20940 (WP_070394014.1, 476 aa), BJP34_RS32465 (WP_070395893.1, 448 aa), BJP34_RS32655 (WP_070395929.1, 517 aa)
  N(6)-[(R)-dihydrolipoyl]-L-lysyl-[protein] + NAD(+) = N(6)-[(R)-lipoyl]-L-lysyl-[protein] + NADH + H(+)
